A KEGG organism pathway
Organism: Lysobacter soyae (Prokaryotes > Bacteria > other Gammaproteobacteria > Lysobacter)
The steps and any description are KEGG's general ones. This genome's genes are matched to them by orthology.
Only part of this genome's gene assignments is listed here.

## Reactions
- 2-Hydroxy-cis-hex-2,4-dienoate => 4-Hydroxy-2-oxohexanoic acid. 2-Hydroxy-cis-hex-2,4-dienoate + H2O <=> 4-Hydroxy-2-oxohexanoic acid (R05864, EC 4.2.1.132). Catalysed by 2-oxopent-4-enoate/cis-2-oxohex-4-enoate hydratase: dmpE (H8L67_00470).
- 4-Hydroxy-2-oxohexanoic acid => Pyruvate + Propanal. Propanal + Pyruvate <=> 4-Hydroxy-2-oxohexanoic acid (R05298, EC 4.1.3.43). Catalysed by 4-hydroxy-2-oxovalerate/4-hydroxy-2-oxohexanoate aldolase: dmpG (H8L67_00480).
- Propanal <=> Propanoyl-CoA. Propanal + NAD+ + CoA <=> Propanoyl-CoA + NADH + H+ (R09097, EC 1.2.1.87). Catalysed by acetaldehyde/propanal dehydrogenase: H8L67_00475.

The pathway described above: Steroid degradation - Lysobacter soyae
KEGG pathway lsy00984
Class: Metabolism > Xenobiotics biodegradation and metabolism
